Organism: Micromonas commoda
Source: MapMan bin assignment (PLAZA 5.0)

Genes assigned to this bin (1):
- MCO14G286

MapMan bin: Protein modification > targeting peptide maturation > endomembrane system > signal peptidase (SPP)
Identifier: 18.11.1.4
Parent bin: Protein modification > targeting peptide maturation > endomembrane system
